One subsystem of EMBL GEMs Crossiella equi NRRL B 24104, a genome-scale metabolic model of Crossiella equi NRRL B 24104: 113 reactions and 59 genes.
The model file names no subsystems; reactions are grouped by the subsystem or pathway that their identifiers have in BiGG, VMH, KEGG or MetaCyc, so a group may be only a fragment of its pathway.

reaction | equation | compartment | EC | gene rule | PMID
3-oxoacyl-[acyl-carrier-protein] reductase (n-C4:0) | Acetoacetyl-ACP + H+ + NADPH ⇌ (3R)-3-Hydroxyacyl-[acyl-carrier protein] + NADP+ | cytosol | 1.1.1.100 | WP_086780694.1 or WP_086781353.1 or WP_086782197.1 or WP_086782423.1 or WP_086782657.1 | -
3-hydroxyacyl-[acyl-carrier-protein] dehydratase (n-C4:0) | (3R)-3-Hydroxyacyl-[acyl-carrier protein] → But-2-enoyl-[acyl-carrier protein] + H2O | cytosol | 4.2.1.58 | WP_086786538.1 or WP_086786540.1 | -
Enoyl-[acyl-carrier-protein] reductase (NADH) (n-C4:0) | But-2-enoyl-[acyl-carrier protein] + H+ + NADH → Butyryl-ACP (n-C4:0ACP) + NAD+ | cytosol | 2.3.1.- | WP_086781635.1 | -
3-oxoacyl-[acyl-carrier-protein] synthase (n-C6:0) | Butyryl-ACP (n-C4:0ACP) + H+ + Malonyl-[acyl-carrier protein] → 3-Oxohexanoyl-[acyl-carrier protein] + Acyl carrier protein + CO2 | cytosol | 2.3.1.86 | WP_086780658.1 or WP_086781877.1 or WP_086784981.1 or WP_086786326.1 | -
3-oxoacyl-[acyl-carrier-protein] reductase (n-C6:0) | 3-Oxohexanoyl-[acyl-carrier protein] + H+ + NADPH ⇌ (R)-3-Hydroxyhexanoyl-[acyl-carrier protein] + NADP+ | cytosol | 2.3.1.86 | WP_086780694.1 or WP_086781353.1 or WP_086782197.1 or WP_086782423.1 or WP_086782657.1 | -
3-hydroxyacyl-[acyl-carrier-protein] dehydratase (n-C6:0) | (R)-3-Hydroxyhexanoyl-[acyl-carrier protein] → H2O + Trans-Hex-2-enoyl-[acyl-carrier protein] | cytosol | 4.2.1.59 | WP_086786538.1 or WP_086786540.1 | -
Enoyl-[acyl-carrier-protein] reductase (NADH) (n-C6:0) | H+ + NADH + Trans-Hex-2-enoyl-[acyl-carrier protein] → Hexanoyl-ACP (n-C6:0ACP) + NAD+ | cytosol | 2.3.1.- | WP_086781635.1 | -
3-oxoacyl-[acyl-carrier-protein] synthase (n-C8:0) | H+ + Hexanoyl-ACP (n-C6:0ACP) + Malonyl-[acyl-carrier protein] → 3-Oxooctanoyl-[acyl-carrier protein] + Acyl carrier protein + CO2 | cytosol | 2.3.1.86 | WP_086780658.1 or WP_086781877.1 or WP_086784981.1 or WP_086786326.1 | -
3-oxoacyl-[acyl-carrier-protein] reductase (n-C8:0) | 3-Oxooctanoyl-[acyl-carrier protein] + H+ + NADPH ⇌ (R)-3-Hydroxyoctanoyl-[acyl-carrier protein] + NADP+ | cytosol | 2.3.1.86 | WP_086780694.1 or WP_086781353.1 or WP_086782197.1 or WP_086782423.1 or WP_086782657.1 | -
3-hydroxyacyl-[acyl-carrier-protein] dehydratase (n-C8:0) | (R)-3-Hydroxyoctanoyl-[acyl-carrier protein] → H2O + Trans-Oct-2-enoyl-[acyl-carrier protein] | cytosol | 4.2.1.59 | WP_086786538.1 or WP_086786540.1 | -
Enoyl-[acyl-carrier-protein] reductase (NADH) (n-C8:0) | H+ + NADH + Trans-Oct-2-enoyl-[acyl-carrier protein] → NAD+ + Octanoyl-ACP (n-C8:0ACP) | cytosol | 2.3.1.- | WP_086781635.1 | -
3-oxoacyl-[acyl-carrier-protein] synthase (n-C10:0) | H+ + Malonyl-[acyl-carrier protein] + Octanoyl-ACP (n-C8:0ACP) → 3-Oxodecanoyl-[acyl-carrier protein] + Acyl carrier protein + CO2 | cytosol | 2.3.1.86 | WP_086780658.1 or WP_086781877.1 or WP_086784981.1 or WP_086786326.1 | -
3-oxoacyl-[acyl-carrier-protein] reductase (n-C10:0) | 3-Oxodecanoyl-[acyl-carrier protein] + H+ + NADPH ⇌ (R)-3-Hydroxydecanoyl-[acyl-carrier protein] + NADP+ | cytosol | 2.3.1.86 | WP_086780694.1 or WP_086781353.1 or WP_086782197.1 or WP_086782423.1 or WP_086782657.1 | -
3-hydroxyacyl-[acyl-carrier-protein] dehydratase (n-C10:0) | (R)-3-Hydroxydecanoyl-[acyl-carrier protein] → H2O + Trans-Dec-2-enoyl-[acyl-carrier protein] | cytosol | 4.2.1.59 | WP_086786538.1 or WP_086786540.1 | -
Enoyl-[acyl-carrier-protein] reductase (NADH) (n-C10:0) | H+ + NADH + Trans-Dec-2-enoyl-[acyl-carrier protein] → Decanoyl-ACP (n-C10:0ACP) + NAD+ | cytosol | 2.3.1.- | WP_086781635.1 | -
3-oxoacyl-[acyl-carrier-protein] synthase (n-C12:0) | Decanoyl-ACP (n-C10:0ACP) + H+ + Malonyl-[acyl-carrier protein] → 3-Oxododecanoyl-[acyl-carrier protein] + Acyl carrier protein + CO2 | cytosol | 2.3.1.86 | WP_086780658.1 or WP_086781877.1 or WP_086784981.1 or WP_086786326.1 | -
3-oxoacyl-[acyl-carrier-protein] reductase (n-C12:0) | 3-Oxododecanoyl-[acyl-carrier protein] + H+ + NADPH ⇌ (R)-3-Hydroxydodecanoyl-[acyl-carrier protein] + NADP+ | cytosol | 2.3.1.86 | WP_086780694.1 or WP_086781353.1 or WP_086782197.1 or WP_086782423.1 or WP_086782657.1 | -
3-hydroxyacyl-[acyl-carrier-protein] dehydratase (n-C12:0) | (R)-3-Hydroxydodecanoyl-[acyl-carrier protein] → H2O + Trans-Dodec-2-enoyl-[acyl-carrier protein] | cytosol | 4.2.1.59 | WP_086786538.1 or WP_086786540.1 | -
Enoyl-[acyl-carrier-protein] reductase (NADH) (n-C12:0) | H+ + NADH + Trans-Dodec-2-enoyl-[acyl-carrier protein] → Dodecanoyl-ACP (n-C12:0ACP) + NAD+ | cytosol | 2.3.1.- | WP_086781635.1 | -
3-oxoacyl-[acyl-carrier-protein] synthase (n-C14:0) | Dodecanoyl-ACP (n-C12:0ACP) + H+ + Malonyl-[acyl-carrier protein] → 3-Oxotetradecanoyl-[acyl-carrier protein] + Acyl carrier protein + CO2 | cytosol | 2.3.1.86 | WP_086780658.1 or WP_086781877.1 or WP_086784981.1 or WP_086786326.1 | -
3-oxoacyl-[acyl-carrier-protein] reductase (n-C14:0) | 3-Oxotetradecanoyl-[acyl-carrier protein] + H+ + NADPH ⇌ (R)-3-Hydroxytetradecanoyl-[acyl-carrier protein] + NADP+ | cytosol | 2.3.1.86 | WP_086780694.1 or WP_086781353.1 or WP_086782197.1 or WP_086782423.1 or WP_086782657.1 | -
3-hydroxyacyl-[acyl-carrier-protein] dehydratase (n-C14:0) | (R)-3-Hydroxytetradecanoyl-[acyl-carrier protein] → H2O + Trans-Tetradec-2-enoyl-[acyl-carrier protein] | cytosol | 4.2.1.59 | WP_086786538.1 or WP_086786540.1 | -
Enoyl-[acyl-carrier-protein] reductase (NADH) (n-C14:0) | H+ + NADH + Trans-Tetradec-2-enoyl-[acyl-carrier protein] → Myristoyl-ACP (n-C14:0ACP) + NAD+ | cytosol | 2.3.1.- | WP_086781635.1 | -
3-oxoacyl-[acyl-carrier-protein] synthase (n-C16:0) | H+ + Malonyl-[acyl-carrier protein] + Myristoyl-ACP (n-C14:0ACP) → 3-Oxohexadecanoyl-[acyl-carrier protein] + Acyl carrier protein + CO2 | cytosol | 2.3.1.86 | WP_086780658.1 or WP_086781877.1 or WP_086784981.1 or WP_086786326.1 | -
3-oxoacyl-[acyl-carrier-protein] reductase (n-C16:0) | 3-Oxohexadecanoyl-[acyl-carrier protein] + H+ + NADPH ⇌ R-3-hydroxypalmitoyl-[acyl-carrier protein] + NADP+ | cytosol | 2.3.1.86 | WP_086780694.1 or WP_086781353.1 or WP_086782197.1 or WP_086782423.1 or WP_086782657.1 | -
3-hydroxyacyl-[acyl-carrier-protein] dehydratase (n-C16:0) | R-3-hydroxypalmitoyl-[acyl-carrier protein] → H2O + Trans-Hexadec-2-enoyl-[acyl-carrier protein] | cytosol | 4.2.1.59 | WP_086786538.1 or WP_086786540.1 | -
Enoyl-[acyl-carrier-protein] reductase (NADH) (n-C16:0) | H+ + NADH + Trans-Hexadec-2-enoyl-[acyl-carrier protein] → NAD+ + Palmitoyl-ACP (n-C16:0ACP) | cytosol | 1.3.1.9 | WP_086781635.1 | -
3-oxoacyl-[acyl-carrier-protein] synthase (n-C18:0) | H+ + Malonyl-[acyl-carrier protein] + Palmitoyl-ACP (n-C16:0ACP) → 3-Oxooctadecanoyl-[acyl-carrier protein] + Acyl carrier protein + CO2 | cytosol | 2.3.1.41 | WP_086781877.1 or WP_086784981.1 or WP_086786326.1 | -
3-oxoacyl-[acyl-carrier-protein] reductase (n-C18:0) | 3-Oxooctadecanoyl-[acyl-carrier protein] + H+ + NADPH ⇌ (R)-3-Hydroxyoctadecanoyl-[acyl-carrier protein] + NADP+ | cytosol | 1.1.1.100 | WP_086780694.1 or WP_086781353.1 or WP_086782197.1 or WP_086782423.1 or WP_086782657.1 | -
3-hydroxyacyl-[acyl-carrier-protein] dehydratase (n-C18:0) | (R)-3-Hydroxyoctadecanoyl-[acyl-carrier protein] → H2O + Trans-octadec-2-enoyl-[acyl-carrier protein] | cytosol | 4.2.1.61 | WP_086786538.1 or WP_086786540.1 | -
Enoyl-[acyl-carrier-protein] reductase (NADH) (n-C18:0) | H+ + NADH + Trans-octadec-2-enoyl-[acyl-carrier protein] → NAD+ + Octadecanoyl-ACP (n-C18:0ACP) | cytosol | 1.3.1.9 | WP_086781635.1 | -
Acyl-[acyl-carrier-protein] synthetase (n-C14:0) | Acyl carrier protein + ATP + Tetradecanoate (n-C14:0) → AMP + Myristoyl-ACP (n-C14:0ACP) + Diphosphate | cytosol | 6.2.1.20 | WP_086784977.1 | -
Acyl-[acyl-carrier-protein] synthetase  (n-C14:1) | Acyl carrier protein + ATP + Tetradecenoate (n-C14:1) → AMP + Diphosphate + Cis-tetradec-7-enoyl-[acyl-carrier protein] (n-C14:1) | cytosol | 6.2.1.20 | WP_086784977.1 | -
3-oxoacyl-[acyl-carrier-protein] synthase (n-C16:1) | H+ + Malonyl-[acyl-carrier protein] + Cis-tetradec-7-enoyl-[acyl-carrier protein] (n-C14:1) → 3-oxo-cis-palm-9-eoyl-[acyl-carrier protein] + Acyl carrier protein + CO2 | cytosol | 2.3.1.41 | WP_086781877.1 or WP_086784981.1 or WP_086786326.1 | -
3-oxoacyl-[acyl-carrier-protein] reductase (n-C16:1) | 3-oxo-cis-palm-9-eoyl-[acyl-carrier protein] + H+ + NADPH → (R)-3-hydroxy-cis-palm-9-eoyl-[acyl-carrier protein] + NADP+ | cytosol | 1.1.1.100 | WP_086780694.1 or WP_086781353.1 or WP_086782197.1 or WP_086782423.1 or WP_086782657.1 | -
3-hydroxyacyl-[acyl-carrier-protein] dehydratase (n-C16:1) | (R)-3-hydroxy-cis-palm-9-eoyl-[acyl-carrier protein] → H2O + Trans-3-cis-9-palmitoleoyl-[acyl-carrier protein] | cytosol | 4.2.1.61 | WP_086786538.1 or WP_086786540.1 | -
Enoyl-[acyl-carrier-protein] reductase (NADH) (n-C16:1) | H+ + NADH + Trans-3-cis-9-palmitoleoyl-[acyl-carrier protein] → Cis-hexadec-9-enoyl-[acyl-carrier protein] (n-C16:1) + NAD+ | cytosol | 1.3.1.9 | WP_086781635.1 | -
3-oxoacyl-[acyl-carrier-protein] synthase (n-C18:1) | H+ + Cis-hexadec-9-enoyl-[acyl-carrier protein] (n-C16:1) + Malonyl-[acyl-carrier protein] → 3-oxo-cis-vacc-11-enoyl-[acyl-carrier protein] + Acyl carrier protein + CO2 | cytosol | 2.3.1.179 | WP_086781877.1 or WP_086784981.1 or WP_086786326.1 | -
3-oxoacyl-[acyl-carrier-protein] reductase (n-C18:1) | 3-oxo-cis-vacc-11-enoyl-[acyl-carrier protein] + H+ + NADPH → (R)-3-hydroxy-cis-vacc-11-enoyl-[acyl-carrier protein] + NADP+ | cytosol | 1.1.1.100 | WP_086780694.1 or WP_086781353.1 or WP_086782197.1 or WP_086782423.1 or WP_086782657.1 | -
3-hydroxyacyl-[acyl-carrier-protein] dehydratase (n-C18:1) | (R)-3-hydroxy-cis-vacc-11-enoyl-[acyl-carrier protein] → H2O + Trans-3-cis-11-vacceoyl-[acyl-carrier protein] | cytosol | 4.2.1.61 | WP_086786538.1 or WP_086786540.1 | -
Enoyl-[acyl-carrier-protein] reductase (NADH) (n-C18:1) | H+ + NADH + Trans-3-cis-11-vacceoyl-[acyl-carrier protein] → NAD+ + Cis-octadec-11-enoyl-[acyl-carrier protein] (n-C18:1) | cytosol | 1.3.1.9 | WP_086781635.1 | -
Acyl-[acyl-carrier-protein] synthetase  (n-C16:0) | Acyl carrier protein + ATP + Hexadecanoate (n-C16:0) → AMP + Palmitoyl-ACP (n-C16:0ACP) + Diphosphate | cytosol | 6.2.1.20 | WP_086784977.1 | -
Acyl-[acyl-carrier-protein] synthetase  (n-C16:1) | Acyl carrier protein + ATP + Hexadecenoate (n-C16:1) → AMP + Cis-hexadec-9-enoyl-[acyl-carrier protein] (n-C16:1) + Diphosphate | cytosol | - | WP_086784977.1 | -
Acyl-[acyl-carrier-protein] synthetase  (n-C18:1) | Acyl carrier protein + ATP + Octadecenoate (n-C18:1) → AMP + Cis-octadec-11-enoyl-[acyl-carrier protein] (n-C18:1) + Diphosphate | cytosol | - | WP_086784977.1 | -
Acyl-[acyl-carrier-protein] synthetase  (n-C18:0) | Acyl carrier protein + ATP + Octadecanoate (n-C18:0) → AMP + Octadecanoyl-ACP (n-C18:0ACP) + Diphosphate | cytosol | 6.2.1.20 | WP_086784977.1 | -
Acyl-[acyl-carrier-protein] synthetase  (n-C12:0) | Acyl carrier protein + ATP + Dodecanoate (n-C12:0) → AMP + Dodecanoyl-ACP (n-C12:0ACP) + Diphosphate | cytosol | 6.2.1. | WP_086784977.1 | -
Acyl-[acyl-carrier-protein] synthetase  (n-C10:0) | Acyl carrier protein + ATP + Decanoate (n-C10:0) → AMP + Decanoyl-ACP (n-C10:0ACP) + Diphosphate | cytosol | 6.2.1.20 | WP_086784977.1 | -
Acyl-[acyl-carrier-protein] synthetase  (n-C8:0) | Acyl carrier protein + ATP + Octanoate (n-C8:0) → AMP + Octanoyl-ACP (n-C8:0ACP) + Diphosphate | cytosol | 6.2.1. | WP_086784977.1 | -
Trans-2-decenoyl-ACP isomerase | Trans-Dec-2-enoyl-[acyl-carrier protein] ⇌ Cis-dec-3-enoyl-[acyl-carrier protein] (n-C10:1) | cytosol | - | WP_086786538.1 | -
3-oxoacyl-[acyl-carrier-protein] synthase (n-C12:1) | Cis-dec-3-enoyl-[acyl-carrier protein] (n-C10:1) + H+ + Malonyl-[acyl-carrier protein] → 3-oxo-cis-dodec-5-enoyl-[acyl-carrier protein] + Acyl carrier protein + CO2 | cytosol | 2.3.1.41 | WP_086781877.1 or WP_086784981.1 or WP_086786326.1 | -
3-oxoacyl-[acyl-carrier-protein] reductase (n-C12:1) | 3-oxo-cis-dodec-5-enoyl-[acyl-carrier protein] + H+ + NADPH → (R)-3-hydroxy-cis-dodec-5-enoyl-[acyl-carrier protein] + NADP+ | cytosol | 1.1.1.100 | WP_086780694.1 or WP_086781353.1 or WP_086782197.1 or WP_086782423.1 or WP_086782657.1 | -
3-hydroxyacyl-[acyl-carrier-protein] dehydratase (n-C12:1) | (R)-3-hydroxy-cis-dodec-5-enoyl-[acyl-carrier protein] → H2O + Trans-3-cis-5-dodecenoyl-[acyl-carrier protein] | cytosol | 4.2.1.61 | WP_086786538.1 or WP_086786540.1 | -
Enoyl-[acyl-carrier-protein] reductase (NADH) (n-C12:1) | H+ + NADH + Trans-3-cis-5-dodecenoyl-[acyl-carrier protein] → Cis-dodec-5-enoyl-[acyl-carrier protein] (n-C12:1) + NAD+ | cytosol | 1.3.1.9 | WP_086781635.1 | -
3-oxoacyl-[acyl-carrier-protein] synthase (n-C14:1) | Cis-dodec-5-enoyl-[acyl-carrier protein] (n-C12:1) + H+ + Malonyl-[acyl-carrier protein] → 3-oxo-cis-myristol-7-eoyl-[acyl-carrier protein] + Acyl carrier protein + CO2 | cytosol | 2.3.1.41 | WP_086781877.1 or WP_086784981.1 or WP_086786326.1 | -
3-oxoacyl-[acyl-carrier-protein] reductase (n-C14:1) | 3-oxo-cis-myristol-7-eoyl-[acyl-carrier protein] + H+ + NADPH → (R)-3-hydroxy-cis-myristol-7-eoyl-[acyl-carrier protein] + NADP+ | cytosol | 1.1.1.100 | WP_086780694.1 or WP_086781353.1 or WP_086782197.1 or WP_086782423.1 or WP_086782657.1 | -
3-hydroxyacyl-[acyl-carrier-protein] dehydratase (n-C14:1) | (R)-3-hydroxy-cis-myristol-7-eoyl-[acyl-carrier protein] → H2O + Trans-3-cis-7-myristoleoyl-[acyl-carrier protein] | cytosol | 4.2.1.61 | WP_086786538.1 or WP_086786540.1 | -
Enoyl-[acyl-carrier-protein] reductase (NADH) (n-C14:1) | H+ + NADH + Trans-3-cis-7-myristoleoyl-[acyl-carrier protein] → NAD+ + Cis-tetradec-7-enoyl-[acyl-carrier protein] (n-C14:1) | cytosol | 1.3.1.9 | WP_086781635.1 | -
D-alanine-D-alanine ligase (reversible) | 2 D-Alanine + ATP ⇌ ADP + D-Alanyl-D-alanine + H+ + Phosphate | cytosol | 6.3.2.4 | WP_086782227.1 or WP_086783156.1 | -
UDP-N-acetylmuramoyl-L-alanyl-D-glutamyl-meso-2,6-diaminopimeloyl-D-alanyl-D-alanine synthetase | D-Alanyl-D-alanine + ATP + UDP-N-acetylmuramoyl-L-alanyl-D-gamma-glutamyl-meso-2,6-diaminopimelate → ADP + H+ + Phosphate + UDP-N-acetylmuramoyl-L-alanyl-D-glutamyl-meso-2,6-diaminopimeloyl-D-alanyl-D-alanine | cytosol | 6.3.2.10 | WP_086787017.1 | -
Phospho-N-acetylmuramoyl-pentapeptide-transferase (meso-2,6-diaminopimelate) | Undecaprenyl phosphate + UDP-N-acetylmuramoyl-L-alanyl-D-glutamyl-meso-2,6-diaminopimeloyl-D-alanyl-D-alanine → Undecaprenyl-diphospho-N-acetylmuramoyl-L-alanyl-D-glutamyl-meso-2,6-diaminopimeloyl-D-alanyl-D-alanine + UMP | cytosol | 2.7.8.13 | WP_086787016.1 | -
UDP-N-acetylglucosamine-N-acetylmuramyl-(pentapeptide)pyrophosphoryl-undecaprenol N-acetylglucosamine transferase | UDP-N-acetyl-D-glucosamine + Undecaprenyl-diphospho-N-acetylmuramoyl-L-alanyl-D-glutamyl-meso-2,6-diaminopimeloyl-D-alanyl-D-alanine → H+ + Undecaprenyl-diphospho-N-acetylmuramoyl-(N-acetylglucosamine)-L-ala-D-glu-meso-2,6-diaminopimeloyl-D-ala-D-ala + UDP | cytosol | 2.4.1.227 | WP_086789746.1 | -
PBP substrate translocator | Undecaprenyl-diphospho-N-acetylmuramoyl-(N-acetylglucosamine)-L-ala-D-glu-meso-2,6-diaminopimeloyl-D-ala-D-ala [cytosol] ⇌ Undecaprenyl-diphospho-N-acetylmuramoyl-(N-acetylglucosamine)-L-ala-D-glu-meso-2,6-diaminopimeloyl-D-ala-D-ala [extracellular space] | several | - | WP_086789676.1 | -
Murein polymerizing transglycosylase 2 (three linked units) | Two linked disacharide pentapeptide murein units (uncrosslinked, middle of chain) + Undecaprenyl-diphospho-N-acetylmuramoyl-(N-acetylglucosamine)-L-ala-D-glu-meso-2,6-diaminopimeloyl-D-ala-D-ala → H+ + Three linked disacharide pentapeptide murein units (uncrosslinked, middle of chain) + Undecaprenyl diphosphate | extracellular space | - | WP_086788981.1 | -
Murein crosslinking transpeptidase 1A:(A2pm->D-ala) (periplasm) | Three linked disacharide pentapeptide murein units (uncrosslinked, middle of chain) → 2 D-Alanine + Three disacharide linked murein units (pentapeptide crosslinked tetrapeptide (A2pm->D-ala) tetrapeptide corsslinked tetrapeptide (A2pm->D-ala)) (middle of chain) | extracellular space | - | WP_086788981.1 | -
Murein polymerizing transglycosylase | 2 Undecaprenyl-diphospho-N-acetylmuramoyl-(N-acetylglucosamine)-L-ala-D-glu-meso-2,6-diaminopimeloyl-D-ala-D-ala → 2 H+ + Two linked disacharide pentapeptide murein units (uncrosslinked, middle of chain) + 2 Undecaprenyl diphosphate | extracellular space | - | WP_086788981.1 | -
Murein crosslinking transpeptidase 1A:(A2pm->D-ala) (periplasm) | Two linked disacharide pentapeptide murein units (uncrosslinked, middle of chain) → D-Alanine + Two disacharide linked murein units, pentapeptide crosslinked tetrapeptide (A2pm->D-ala) (middle of chain) | extracellular space | - | WP_086788981.1 | -
Murein crosslinking transpeptidase 1B:(A2pm->A2pm) (periplasm) | Two linked disacharide pentapeptide murein units (uncrosslinked, middle of chain) → D-Alanyl-D-alanine + Two disacharide linked murein units, pentapeptide corsslinked tripeptide (A2pm->A2pm) (middle of chain) | extracellular space | - | WP_086788981.1 | -
Ethanolamine ammonia-lyase | Ethanolamine → Acetaldehyde + Ammonium | cytosol | 4.3.1.7 | - | -
Fatty-acid-CoA ligase (decanoate transport via vectoral Co-A coupling) | ATP [cytosol] + CoA [cytosol] + Decanoate (n-C10:0) [periplasm] + H+ [periplasm] → AMP [cytosol] + Decanoyl-CoA (n-C10:0CoA) [cytosol] + H+ [cytosol] + Diphosphate [cytosol] | several | - | WP_086783285.1 or WP_086783973.1 or WP_086784254.1 or WP_086784289.1 or WP_086785353.1 or WP_086788854.1 | -
Fatty-acid-CoA thioesterase (decanoate) | Decanoyl-CoA (n-C10:0CoA) + H2O → CoA + Decanoate (n-C10:0) + H+ | cytosol | 3.1.2.2 | WP_086784652.1 | -
Fatty-acid-CoA ligase (dodecanoate transport via vectoral Co-A coupling) | ATP [cytosol] + CoA [cytosol] + Dodecanoate (n-C12:0) [periplasm] + H+ [periplasm] → AMP [cytosol] + Dodecanoyl-CoA (n-C12:0CoA) [cytosol] + H+ [cytosol] + Diphosphate [cytosol] | several | - | WP_086783285.1 or WP_086783973.1 or WP_086784254.1 or WP_086784289.1 or WP_086785353.1 or WP_086788854.1 | -
Fatty-acid-CoA thioesterase (dodecanoate) | Dodecanoyl-CoA (n-C12:0CoA) + H2O → CoA + Dodecanoate (n-C12:0) + H+ | cytosol | 3.1.2.2 | WP_086784652.1 | -
Fatty-acid-CoA ligase (tetradecanoate transport via vectoral Co-A coupling) | ATP [cytosol] + CoA [cytosol] + H+ [periplasm] + Tetradecanoate (n-C14:0) [periplasm] → AMP [cytosol] + H+ [cytosol] + Diphosphate [cytosol] + Tetradecanoyl-CoA (n-C14:0CoA) [cytosol] | several | - | WP_086783285.1 or WP_086783973.1 or WP_086784254.1 or WP_086784289.1 or WP_086785353.1 or WP_086788854.1 | -
Fatty-acid-CoA thioesterase (tetradecanoate) | H2O + Tetradecanoyl-CoA (n-C14:0CoA) → CoA + H+ + Tetradecanoate (n-C14:0) | cytosol | 3.1.2.2 | WP_086784652.1 | -
Fatty-acid-CoA ligase (tetradecenoate transport via vectoral Co-A coupling) | ATP [cytosol] + CoA [cytosol] + H+ [periplasm] + Tetradecenoate (n-C14:1) [periplasm] → AMP [cytosol] + H+ [cytosol] + Diphosphate [cytosol] + Tetradecenoyl-CoA (n-C14:1CoA) [cytosol] | several | - | WP_086783285.1 or WP_086783973.1 or WP_086784254.1 or WP_086784289.1 or WP_086785353.1 or WP_086788854.1 | -
Fatty-acid-CoA thioesterase (tetradecenoate) | H2O + Tetradecenoyl-CoA (n-C14:1CoA) → CoA + H+ + Tetradecenoate (n-C14:1) | cytosol | - | WP_086784652.1 | -
Fatty-acid-CoA ligase (hexadecanoate transport via vectoral Co-A coupling) | ATP [cytosol] + CoA [cytosol] + H+ [periplasm] + Hexadecanoate (n-C16:0) [periplasm] → AMP [cytosol] + H+ [cytosol] + Palmitoyl-CoA (n-C16:0CoA) [cytosol] + Diphosphate [cytosol] | several | - | WP_086783285.1 or WP_086783973.1 or WP_086784254.1 or WP_086784289.1 or WP_086785353.1 or WP_086788854.1 | -
Fatty-acid-CoA thioesterase (hexadecanoate) | H2O + Palmitoyl-CoA (n-C16:0CoA) → CoA + H+ + Hexadecanoate (n-C16:0) | cytosol | 3.1.2.22 | WP_086784652.1 | -
Fatty-acid-CoA ligase (hexadecenoate transport via vectoral Co-A coupling) | ATP [cytosol] + CoA [cytosol] + H+ [periplasm] + Hexadecenoate (n-C16:1) [periplasm] → AMP [cytosol] + H+ [cytosol] + Hexadecenoyl-CoA (n-C16:1CoA) [cytosol] + Diphosphate [cytosol] | several | - | WP_086783285.1 or WP_086783973.1 or WP_086784254.1 or WP_086784289.1 or WP_086785353.1 or WP_086788854.1 | -
Fatty-acid-CoA thioesterase (hexadecenoate) | H2O + Hexadecenoyl-CoA (n-C16:1CoA) → CoA + H+ + Hexadecenoate (n-C16:1) | cytosol | - | WP_086784652.1 | -
Fatty-acid-CoA ligase (octadecanoate transport via vectoral Co-A coupling) | ATP [cytosol] + CoA [cytosol] + H+ [periplasm] + Octadecanoate (n-C18:0) [periplasm] → AMP [cytosol] + H+ [cytosol] + Diphosphate [cytosol] + Stearoyl-CoA (n-C18:0CoA) [cytosol] | several | - | WP_086783285.1 or WP_086783973.1 or WP_086784254.1 or WP_086784289.1 or WP_086785353.1 or WP_086788854.1 | -
Fatty-acid-CoA thioesterase (octadecanoate) | H2O + Stearoyl-CoA (n-C18:0CoA) → CoA + H+ + Octadecanoate (n-C18:0) | cytosol | 3.1.2.2 | WP_086784652.1 | -
Fatty-acid-CoA ligase (octadecenoate transport via vectoral Co-A coupling) | ATP [cytosol] + CoA [cytosol] + H+ [periplasm] + Octadecenoate (n-C18:1) [periplasm] → AMP [cytosol] + H+ [cytosol] + Octadecenoyl-CoA (n-C18:1CoA) [cytosol] + Diphosphate [cytosol] | several | - | WP_086783285.1 or WP_086783973.1 or WP_086784254.1 or WP_086784289.1 or WP_086785353.1 or WP_086788854.1 | -
Fatty-acid-CoA thioesterase (octadecenoate) | H2O + Octadecenoyl-CoA (n-C18:1CoA) → CoA + H+ + Octadecenoate (n-C18:1) | cytosol | - | WP_086784652.1 | -
Fatty-acid-CoA ligase (hexanoate transport via vectoral Co-A coupling) | ATP [cytosol] + CoA [cytosol] + H+ [periplasm] + Hexanoate (n-C6:0) [periplasm] → AMP [cytosol] + H+ [cytosol] + Hexanoyl-CoA (n-C6:0CoA) [cytosol] + Diphosphate [cytosol] | several | - | WP_086783285.1 or WP_086783973.1 or WP_086784254.1 or WP_086784289.1 or WP_086785353.1 or WP_086788854.1 | -
Fatty-acid-CoA thioesterase (hexanoate) | H2O + Hexanoyl-CoA (n-C6:0CoA) → CoA + H+ + Hexanoate (n-C6:0) | cytosol | - | WP_086784652.1 | -
Fatty-acid-CoA ligase (octanoate transport via vectoral Co-A coupling) | ATP [cytosol] + CoA [cytosol] + H+ [periplasm] + Octanoate (n-C8:0) [periplasm] → AMP [cytosol] + H+ [cytosol] + Octanoyl-CoA (n-C8:0CoA) [cytosol] + Diphosphate [cytosol] | several | - | WP_086783285.1 or WP_086783973.1 or WP_086784254.1 or WP_086784289.1 or WP_086785353.1 or WP_086788854.1 | -
Fatty-acid-CoA thioesterase (octanoate) | H2O + Octanoyl-CoA (n-C8:0CoA) → CoA + H+ + Octanoate (n-C8:0) | cytosol | - | WP_086784652.1 | -
Glucosamine-1-phosphate N-acetyltransferase | Acetyl-CoA + D-Glucosamine 1-phosphate → N-Acetyl-D-glucosamine 1-phosphate + CoA + H+ | cytosol | 2.3.1.157 | WP_086781992.1 | -
UDP-N-acetylglucosamine diphosphorylase | N-Acetyl-D-glucosamine 1-phosphate + H+ + UTP → Diphosphate + UDP-N-acetyl-D-glucosamine | cytosol | 2.7.7.23 | WP_086781992.1 | -
UDP-N-acetylglucosamine 1-carboxyvinyltransferase | Phosphoenolpyruvate + UDP-N-acetyl-D-glucosamine → Phosphate + UDP-N-acetyl-3-O-(1-carboxyvinyl)-D-glucosamine | cytosol | 2.5.1.7 | WP_086786288.1 | -
UDP-N-acetylenolpyruvoylglucosamine reductase | H+ + NADPH + UDP-N-acetyl-3-O-(1-carboxyvinyl)-D-glucosamine → NADP+ + UDP-N-acetylmuramate | cytosol | 1.3.1.98 | WP_086784305.1 | -
UDP-N-acetylmuramoyl-L-alanine synthetase | L-Alanine + ATP + UDP-N-acetylmuramate → ADP + H+ + Phosphate + UDP-N-acetylmuramoyl-L-alanine | cytosol | 6.3.2.8 | WP_086789745.1 | -
UDP-N-acetylmuramoyl-L-alanyl-D-glutamate synthetase | ATP + D-Glutamate + UDP-N-acetylmuramoyl-L-alanine → ADP + H+ + Phosphate + UDP-N-acetylmuramoyl-L-alanyl-D-glutamate | cytosol | 6.3.2.9 | WP_086787015.1 | -
UDP-N-acetylmuramoyl-L-alanyl-D-glutamyl-meso-2,6-diaminopimelate synthetase | Meso-2,6-Diaminoheptanedioate + ATP + UDP-N-acetylmuramoyl-L-alanyl-D-glutamate → ADP + H+ + Phosphate + UDP-N-acetylmuramoyl-L-alanyl-D-gamma-glutamyl-meso-2,6-diaminopimelate | cytosol | 6.3.2.13 | WP_086787018.1 | -
Alpha-D-glucose cytidylyltransferase | CTP + D-Glucose 1-phosphate + H+ ⇌ Diphosphate + CDP-glucose | cytosol | 2.7.7.33 | WP_086784787.1 | -
CDP glucose 4 6 dehydratase | CDP-glucose → H2O + CDP-4-dehydro-6-deoxy-D-glucose | cytosol | 4.2.1.45 | - | -
CDP 4 dehydro 6 deoxyglucose reductase | H+ + NADH + CDP-4-dehydro-6-deoxy-D-glucose → H2O + NAD+ + CDP-4-dehydro-3-6-dideoxy-D-glucose | cytosol | - | - | -
CDP abequose synthase | H+ + NADH + CDP-4-dehydro-3-6-dideoxy-D-glucose → NAD+ + CDP-abequose | cytosol | - | - | -
Glucose-1-phosphate thymidylyltransferase | DTTP + D-Glucose 1-phosphate + H+ → DTDPglucose + Diphosphate | cytosol | 2.7.7.24 | WP_086784787.1 or WP_086786047.1 | -
DTDPglucose 4,6-dehydratase | DTDPglucose → DTDP-4-dehydro-6-deoxy-D-glucose + H2O | cytosol | 4.2.1.46 | WP_086780415.1 or WP_086780649.1 or WP_086781662.1 or WP_086783223.1 or WP_086789408.1 | -
DTDP-4-dehydrorhamnose 3,5-epimerase | DTDP-4-dehydro-6-deoxy-D-glucose → DTDP-4-dehydro-6-deoxy-L-mannose | cytosol | 5.1.3.13 | WP_086783375.1 or WP_086784783.1 | -
DTDP-4-dehydrorhamnose reductase | DTDP-4-dehydro-6-deoxy-L-mannose + H+ + NADPH → DTDP-L-rhamnose + NADP+ | cytosol | 1.1.1.133 | WP_086783222.1 | -
UTP-glucose-1-phosphate uridylyltransferase (irreversible) | D-Glucose 1-phosphate + H+ + UTP → Diphosphate + UDPglucose | cytosol | 2.7.7.9 | WP_086780724.1 | -
UDPglucose 6-dehydrogenase | H2O + 2 NAD+ + UDPglucose → 3 H+ + 2 NADH + UDP-D-glucuronate | cytosol | 1.1.1.22 | WP_086781671.1 or WP_086782106.1 | -
Glutamine-fructose-6-phosphate transaminase | D-Fructose 6-phosphate + L-Glutamine → D-Glucosamine 6-phosphate + L-Glutamate | cytosol | 2.6.1.16 | WP_086781222.1 or WP_086783552.1 or WP_086788112.1 | -
Phosphoglucosamine mutase | D-Glucosamine 1-phosphate ⇌ D-Glucosamine 6-phosphate | cytosol | 5.4.2.10 | - | -
Glutamate racemase | D-Glutamate ⇌ L-Glutamate | cytosol | 5.1.1.3 | WP_086785745.1 | -
Mannose-1-phosphate guanylyltransferase (GDP) | GDP + H+ + D-Mannose 1-phosphate → GDP-D-mannose + Phosphate | cytosol | 2.7.7.22 | WP_086783211.1 | -
GDP-mannose mannosyl hydrolase | GDP-D-mannose + H2O → GDP + H+ + D-Mannose | cytosol | - | WP_086781286.1 | -
Myo-inositol 1-phosphatase | H2O + 1D-myo-Inositol 1-phosphate → Myo-Inositol + Phosphate | cytosol | 3.1.3.25 | WP_086782055.1 or WP_086783038.1 or WP_086784449.1 or WP_086788159.1 or WP_086789648.1 | -
O-antigen Acetyl-Transferase | Acetyl-CoA + Undecaprenyl diphosphate galactose-rhamnose-mannose-abequose → CoA + Undecaprenyl diphosphate galactose-rhamnose-mannose-abequose-acetyl | cytosol | - | - | -
Undecaprenyl-diphosphatase | H2O + Undecaprenyl diphosphate → H+ + Phosphate + Undecaprenyl phosphate | cytosol | - | WP_086780531.1 or WP_086789624.1 | -

Subsystem: Cell Envelope Biosynthesis